A KEGG organism pathway
Organism: Amycolatopsis bartoniae (Prokaryotes > Bacteria > Actinomycetota > Amycolatopsis)
Projected from a reference pathway through KEGG orthologs, so not all of it need apply to this organism.

[Reactions]
  2-Oxo-3-hydroxy-4-phosphobutanoate <=> O-Phospho-4-hydroxy-L-threonine. O-Phospho-4-hydroxy-L-threonine + 2-Oxoglutarate <=> 2-Oxo-3-hydroxy-4-phosphobutanoate + L-Glutamate (R05085, EC 2.6.1.52). Catalysed by phosphoserine aminotransferase: serC (AMYBAR_006722).
  Pyridoxine phosphate => Pyridoxal phosphate. Pyridoxine phosphate + Oxygen <=> Hydrogen peroxide + Pyridoxal phosphate (R00278, EC 1.4.3.5). Catalysed by pyridoxamine 5'-phosphate oxidase: pdxH (AMYBAR_006709).
  D-Ribose 5-phosphate + D-Glyceraldehyde 3-phosphate + L-Glutamine => Pyridoxal phosphate. D-Ribose 5-phosphate + D-Glyceraldehyde 3-phosphate + L-Glutamine <=> Pyridoxal phosphate + L-Glutamate + 3 H2O + Orthophosphate (R10089, EC 4.3.3.6). Catalysed by pyridoxal 5'-phosphate synthase pdxS subunit: pdxS (AMYBAR_002513); pyridoxal 5'-phosphate synthase pdxT subunit: pdxT (AMYBAR_002515).
  O-Phospho-4-hydroxy-L-threonine => 4-Hydroxy-L-threonine. O-Phospho-4-hydroxy-L-threonine + H2O <=> 4-Hydroxy-L-threonine + Orthophosphate (R05086, EC 4.2.3.1). Catalysed by threonine synthase: AMYBAR_000325, thrC (AMYBAR_001298), thrC (AMYBAR_001765), AMYBAR_004145.
  Pyridoxine <=> Pyridoxal. Pyridoxine + NADP+ <=> Pyridoxal + NADPH + H+ (R01708, EC 1.1.1.65). Catalysed by pyridoxine 4-dehydrogenase: AMYBAR_000412, AMYBAR_001591, AMYBAR_002968, AMYBAR_003079, AMYBAR_004265, AMYBAR_005480.
  Pyridoxine <=> Pyridoxal. Pyridoxine + Oxygen <=> Pyridoxal + Hydrogen peroxide (R01711, EC 1.4.3.5). Catalysed by pyridoxamine 5'-phosphate oxidase: pdxH.
  Pyridoxamine phosphate => Pyridoxal phosphate. Pyridoxamine phosphate + H2O + Oxygen <=> Pyridoxal phosphate + Ammonia + Hydrogen peroxide (R00277, EC 1.4.3.5). Catalysed by pyridoxamine 5'-phosphate oxidase: pdxH.
  Pyridoxamine <=> Pyridoxal. Pyridoxamine + H2O + Oxygen <=> Pyridoxal + Ammonia + Hydrogen peroxide (R01710, EC 1.4.3.5). Catalysed by pyridoxamine 5'-phosphate oxidase: pdxH.

The pathway described above: Vitamin B6 metabolism - Amycolatopsis bartoniae
KEGG pathway abar00750
Class: Metabolism > Metabolism of cofactors and vitamins

[Modules complete in this genome]
  Pyridoxal phosphate biosynthesis, R5P + glyceraldehyde-3P + glutamine => pyridoxal-P (M00916)
